Protein homeostasis > ubiquitin-proteasome system > membrane-associated protein degradation > CDC48-NPL4-UFD1 chaperone complex > component UFD1
Davidia involucrata, MapMan bin assignment (PLAZA 5.0)

Identifier: 19.2.4.1.2
Parent bin: Protein homeostasis > ubiquitin-proteasome system > membrane-associated protein degradation > CDC48-NPL4-UFD1 chaperone complex

Genes assigned to this bin (3):
- Dinv06260
- Dinv23452
- Dinv41998
